Predicted complex CARHSP1-SGPP2
Organism: Homo sapiens
Complex Portal accession: CPX-24700

Components:
SGPP2 (Sphingosine-1-phosphate phosphatase 2, UniProt Q8IWX5)
CARHSP1 (Calcium-regulated heat-stable protein 1, UniProt Q9Y2V2)

hu.MAP: huMAP3_00397.1
Evidence: machine learning method evidence used in automatic assertion (ECO:0008004)